Na+-translocating Fd:NADH oxidoreductase in Peptostreptococcus CBA3647

Genome GCF_027125355.1 (Clostridia); 6 of 6 orthologous groups present.

- RnfA, Na+-translocating ferredoxin:NAD+ oxidoreductase RNF, RnfA subunit (COG4657; EC 7.2.1.2): O0R46_RS06720 (WP_269310966.1, 191 aa)
- RnfB, Na+-translocating ferredoxin:NAD+ oxidoreductase RNF, RnfB subunit (COG2878; EC 7.2.1.2): O0R46_RS06715 (WP_269310965.1, 278 aa), O0R46_RS07070 (WP_269311034.1, 257 aa)
- RnfC, Na+-translocating ferredoxin:NAD+ oxidoreductase  RNF, RnfC subunit (COG4656; EC 7.2.1.2): O0R46_RS06495 (WP_269310918.1, 437 aa), O0R46_RS06740 (WP_269310970.1, 447 aa)
- RnfD, Na+-translocating ferredoxin:NAD+ oxidoreductase  RNF, RnfD subunit (COG4658; EC 7.2.1.2): O0R46_RS06735 (WP_269310969.1, 328 aa)
- RnfE, Na+-translocating ferredoxin:NAD+ oxidoreductase  RNF, RnfE subunit (COG4660; EC 7.2.1.2): O0R46_RS06725 (WP_269310967.1, 197 aa)
- RnfG, Na+-translocating ferredoxin:NAD+ oxidoreductase RNF, RnfG subunit (COG4659; EC 7.2.1.2): O0R46_RS06730 (WP_269310968.1, 183 aa)
